Guanine degradation in Gordonia asplenii

Class: Purine metabolism. Proteins placed by automatic annotation (unreviewed entries).

Other members. Genes: HH308_27700 (A0A848L967)
